Organism: Cryobacterium cryoconiti. Proteins placed by automatic annotation (unreviewed entries).

Sub-pathway: AMP from ADP
Step 1 of 1: adenylate kinase (EC 2.7.4.3). Genes: adk (E3T49_08020, A0A4Y8JUG7)
  AMP + ATP = 2 ADP [RHEA:12973]

Sub-pathway: AMP from adenine
Step 1 of 1: adenine phosphoribosyltransferase (EC 2.4.2.7). Genes: apt (E3T49_02095, A0A4Y8JXK1)
  AMP + diphosphate = 5-phospho-alpha-D-ribose 1-diphosphate + adenine [RHEA:16609]

Pathway: AMP biosynthesis via salvage pathway (purine metabolism) in Cryobacterium cryoconiti.
